UDP-β-L-arabinose biosynthesis I (from UDP-α-D-xylose)

Organism: Panicum hallii
Source: PhalliiCyc enzyme list, placed on PMN pathways by enzyme name (computationally predicted pathway/genome database)

Steps:
1. UDP-α-D-xylose <=> UDP-β-L-arabinopyranose (EC 5.1.3.5; UDP-ARABINOSE-4-EPIMERASE-RXN)
   enzyme: UDP-xylose 4-epimerase, encoded by Pahal.7G292800, Pahal.2G022600, Pahal.9G496000

Genes (3): Pahal.7G292800, Pahal.2G022600, Pahal.9G496000

Identifier: PWY-63
Synonyms: UDP-L-arabinose biosynthesis (de novo synthesis); UDP-L-arabinose biosynthesis I (from UDP-xylose)
Pathway class: UDP-sugar Biosynthesis
Part of: UDP-sugars interconversion
Linked pathways: UDP-α-D-xylose -> UDP-α-D-xylose biosynthesis
Evidence in the reference record: computational

Summary (from the reference record of this pathway):
General Information: L-Arabinose, the 4-epimer of D-xylose, is a monosaccharide found primarily in plants. It is mainly present in cell wall polymers such as pectic (rhamnogalacturonan I, rhamnogalacturonan II) and hemicellulosic (xylan, xyloglucan) components, as well as in the glycosyl-moieties of proteins such as arabinogalactan proteins and extensions [PMID 10517829, 10640355]. Although little is known of the incorporation of arabinose into these polymers or the contribution of the arabinosyl-substituents to the functions of the wall polymers, it has been demonstrated that arabinose-containing polymers are derived from UDP-L-arabinose, the activated sugar used by arabinosyltransferases. The formation of UDP-L-arabinose occurs via two routes: a) the de novo synthesis route (this pathway) involves the epimerisation of UDP-D-xylose by a UDP-D-xylose 4-epimerase, and b) a salvage pathway leading to the formation of UDP-L-arabinose from free arabinose (UDP-β-L-arabinose biosynthesis II (from β-L-arabinose)). Key Notes on the Enzymes: Few UDP-D-xylose 4-epimerases have been described in the literature although this enzymatic activity has been described for several plants [PMID 192218, 192219, 13821949, 5483919]. One has been purified from wheat germ extract. When the enzymatic activity of this enzyme was tested, the reversible conversion of UDP-L-arabinose (UDP-L-Ara) to UDP-D-xylose (UDP-D-Xyl) was achieved with an equilibrium constant of 1.25 [PMID 5483919]. More recently, the Arabidopsis thaliana MUR4 mutant was described which was shown to be affected in its ability to epimerize UDP-D-Xyl to UDP-L-Ara [PMID 10517829, 12566589]. Although the MUR4 protein was expressed in transgenic yeast cells and shown to possess UDP-D-xylose 4-epimerase activity, the corresponding enzyme has not yet been fully purified. Important Note: In cell wall the majority of arabinose is in a furanose, not pyranose, configuration.
